Organism: Halorubrum hochstenium ATCC 700873. Proteins placed by automatic annotation (unreviewed entries).

Sub-pathway: dUMP from dCTP (dUTP route)
Step 1 of 2: dCTP deaminase (EC 3.5.4.13). Genes: dcd (C467_03566, M0FGZ9)
  dCTP + H2O + H(+) = dUTP + NH4(+) [RHEA:22680]

Pathway: dUMP biosynthesis (pyrimidine metabolism) in Halorubrum hochstenium ATCC 700873.
